D-erythroascorbate biosynthesis in Pichia membranifaciens NRRL Y-2026

Class: Cofactor biosynthesis. Proteins placed by automatic annotation (unreviewed entries).

Sub-pathway: dehydro-D-arabinono-1,4-lactone from D-arabinose
Step 2 of 2: D-arabinono-1,4-lactone oxidase (EC 1.1.3.37). Genes: PICMEDRAFT_74934 (A0A1E3ND96)
  D-arabinono-1,4-lactone + O2 = dehydro-D-arabinono-1,4-lactone + H2O2 + H(+) [RHEA:23756]
